A KEGG organism pathway
Organism: Microbulbifer agarilyticus (Prokaryotes > Bacteria > other Gammaproteobacteria > Microbulbifer)
Projected from a reference pathway through KEGG orthologs, so not all of it need apply to this organism.
Only part of this genome's gene assignments is listed here.

Genes:
Mag101_14595: hypothetical protein [K00575; EC 2.1.1.80]

The pathway described above: Bacterial chemotaxis - Microbulbifer agarilyticus
KEGG pathway maga02030
Class: Cellular Processes > Cell motility

Chemotaxis is the process by which cells sense chemical gradients in their environment and then move towards more favorable conditions. In chemotaxis, events at the receptors control autophosphorylation of the CheA histidine kinase, and the phosphohistidine is the substrate for the response regulator CheY, which catalyzes the transfer of the phosphoryl group to a conserved aspartate. The resulting CheY-P can interact with the switch mechanism in the motor. This interaction causes a change in behavior, such as in direction or speed of rotation of flagella.
